RNA biosynthesis > organelle machinery > RNA polymerase activities > plastid-encoded RNA polymerase (PEP) complex > regulatory co-factor components > component TAC17
Capsicum annuum, MapMan bin assignment (PLAZA 5.0)

Identifier: 15.6.1.2.3.7
Parent bin: RNA biosynthesis > organelle machinery > RNA polymerase activities > plastid-encoded RNA polymerase (PEP) complex > regulatory co-factor components

Genes assigned to this bin (2):
- CAN.G407.24
- CAN.G773.6
